Organism: Bradyrhizobium neotropicale. Proteins placed by automatic annotation (unreviewed entries).

Sub-pathway: UDP-alpha-D-glucuronate from UDP-alpha-D-glucose
Step 1 of 1: UDP-glucose 6-dehydrogenase (EC 1.1.1.22). Genes: AXW67_09705 (A0A176Z9K6), AXW67_36795 (A0A176ZHS9)
  UDP-alpha-D-glucose + 2 NAD(+) + H2O = UDP-alpha-D-glucuronate + 2 NADH + 3 H(+) [RHEA:23596]

Pathway: UDP-alpha-D-glucuronate biosynthesis (nucleotide-sugar biosynthesis) in Bradyrhizobium neotropicale.
